S-adenosyl-L-methionine biosynthesis in Candidatus Cryosericum odellii

Class: Amino-acid biosynthesis. Proteins placed by automatic annotation (unreviewed entries).

Sub-pathway: S-adenosyl-L-methionine from L-methionine
Step 1 of 1: methionine adenosyltransferase (EC 2.5.1.6). Genes: metK (SMC6_08225, A0A398CXR7)
  L-methionine + ATP + H2O = S-adenosyl-L-methionine + phosphate + diphosphate [RHEA:21080]

Not placed at a step:
Other members. Genes: SMC6_02730 (A0A398D3K5)
